# Fkbp4
Organism: Rattus norvegicus (translated from human by orthology)
Identifier: Q9QVC8
Protein name: Peptidyl-prolyl cis-trans isomerase FKBP4

Regulation collected from pathway and interaction resources:
- Ptpn2 inhibits Fkbp4 [DEPOD, HPRD, SIGNOR; PMID 12552015, 15509512]
- A6J4J4 acts on Fkbp4 [SPIKE; PMID 17525332]
- Acvr1 (Activin receptor type-1) acts on Fkbp4 [HPRD, PhosphoPoint; PMID 15761153]
- Csnk2a1 (Casein kinase II subunit alpha) inhibits Fkbp4 [HPRD, PhosphoSite, SIGNOR, iPTMnet; PMID 9405642]
- Srms inhibits Fkbp4 [SIGNOR; PMID 34077419]
- A0A0G2JSI8 induces transcription of Fkbp4 [ExTRI, TRRUST, DoRothEA confidence D; PMID 21730179, 23192983]
- Hsf1 induces transcription of Fkbp4 [TRRUST, DoRothEA confidence D; PMID 20692357]
- Phosphorylation at Thr143 by Csnk2a1 [HPRD, KEA, SIGNOR; PMID 9405642]; Csnk2a2 [SIGNOR; PMID 9405642]
- Binding partners, no direction known: A0A0G2JXN7 [HPRD, InnateDB, SPIKE; PMID 10714679, 16189514]; A6KPI8 [HINT, HPRD, HuRI, IntAct, Lit-BM-17; PMID 10051602, 11164950, 31490997, 33961781, 8955134, 32296183, 12604780, 25036637]; Gabarap [SPIKE; PMID 20562859]; Hsp90aa1 [BioGRID, HINT, IntAct; PMID 22678819, 10642522, 20188096, 21170051, 21360678, 22504172, 33961781, 37945740]; Hsp90ab1 [DIP, HINT, IntAct; PMID 21170051, 21730179, 15159550]; Mapt [DIP, IntAct; PMID 20133804]; Nr3c1 [BioGRID, HINT, HPRD, SPIKE; PMID 8341706, 25132599, 37945740, 16189514]; Phyh [HPRD, Lit-BM-17, SPIKE; PMID 10051602, 16189514]; Sh3glb2 [SPIKE; PMID 20562859]